One subsystem of EMBL GEMs Gracilimonas tropica DSM 19535, a genome-scale metabolic model of Gracilimonas tropica DSM 19535: 10 reactions and 13 genes.
The model file names no subsystems; reactions are grouped by the subsystem or pathway that their identifiers have in BiGG, VMH, KEGG or MetaCyc, so a group may be only a fragment of its pathway.

reaction | equation | compartment | EC | gene rule | PMID
Alanyl aminopeptidase (cys-gly) | Cys-Gly + H2O → L-Cysteine + Glycine | cytosol | 3.4.13.18 | WP_020403204.1 or WP_020404221.1 | -
Cysteine Desulfhydrase | L-Cysteine + H2O → Hydrogen sulfide + Ammonium + Pyruvate | cytosol | 4.4.1.8 | WP_020401653.1 or WP_020402642.1 | -
Cysteine synthase | O-Acetyl-L-serine + Hydrogen sulfide → Acetate + L-Cysteine + H+ | cytosol | 2.5.1.65 | WP_020404664.1 | -
Cysteine desulfurase | L-Cysteine → L-Alanine + Sulfur | cytosol | - | WP_020403204.1 | -
Sulfate adenyltransferase | ATP + GTP + H2O + Sulfate → Adenosine 5'-phosphosulfate + GDP + Phosphate + Diphosphate | cytosol | 2.7.7.4 | WP_020404575.1 or (WP_020402547.1 and WP_020402548.1) | -
Adenylyl-sulfate kinase | Adenosine 5'-phosphosulfate + ATP → ADP + H+ + 3'-Phosphoadenylyl sulfate | cytosol | 2.7.1.25 | WP_020402546.1 or (WP_020402547.1 and WP_020402548.1) | -
Phosphoadenylyl-sulfate reductase (thioredoxin) | 3'-Phosphoadenylyl sulfate + Reduced thioredoxin → 2 H+ + Adenosine 3',5'-bisphosphate + Sulfite + Oxidized thioredoxin | cytosol | 1.8.4.8 | WP_020401859.1 or WP_020403728.1 or (WP_020401859.1 and WP_020403728.1) | -
3',5'-bisphosphate nucleotidase | H2O + Adenosine 3',5'-bisphosphate → AMP + Phosphate | cytosol | 3.1.3.7 | WP_026166496.1 | -
Serine O-acetyltransferase | Acetyl-CoA + L-Serine ⇌ O-Acetyl-L-serine + Coenzyme A | cytosol | 2.3.1.30 | WP_020404663.1 | -
O-acetyl-L-serine sulfhydrylase | O-Acetyl-L-serine + Thiosulfate → Acetate + S-Sulfo-L-cysteine | cytosol | 2.5.1.47 | WP_020404664.1 | -

Subsystem: Cysteine Metabolism